# RNA processing > messenger ribonucleoparticle (mRNP) export > TREX/THO mRNP trafficking complex > THO subcomplex > component THOC5

Organism: Durio zibethinus
Source: MapMan bin assignment (PLAZA 5.0)

Genes assigned to this bin (2):
- Duzib093G1704
- Duzib116G0342

Identifier: 16.10.1.1.4
Parent bin: RNA processing > messenger ribonucleoparticle (mRNP) export > TREX/THO mRNP trafficking complex > THO subcomplex
